L-alanine degradation via dehydrogenase pathway in Kitasatospora xanthocidica

Class: Amino-acid degradation. Proteins placed by automatic annotation (unreviewed entries).

Sub-pathway: NH(3) and pyruvate from L-alanine
Step 1 of 1: alanine dehydrogenase (EC 1.4.1.1). Genes: ald (DR950_33270, A0A373A2G5)
  L-alanine + NAD(+) + H2O = pyruvate + NH4(+) + NADH + H(+) [RHEA:18405]
